Organism: Tepidimonas taiwanensis. Proteins placed by automatic annotation (unreviewed entries).

Sub-pathway: D-ribose 5-phosphate from D-ribulose 5-phosphate (non-oxidative stage)
Step 1 of 1: ribose-5-phosphate isomerase (EC 5.3.1.6). Genes: rpiA (Ttaiw_01144, A0A554X9T7)
  aldehydo-D-ribose 5-phosphate = D-ribulose 5-phosphate [RHEA:14657]

Sub-pathway: D-glyceraldehyde 3-phosphate and beta-D-fructose 6-phosphate from D-ribose 5-phosphate and D-xylulose 5-phosphate (non-oxidative stage)
Step 2 of 3: transaldolase (EC 2.2.1.2). Genes: tal (Ttaiw_00531, A0A554XBR4)
  D-sedoheptulose 7-phosphate + D-glyceraldehyde 3-phosphate = D-erythrose 4-phosphate + beta-D-fructose 6-phosphate [RHEA:17053]

Sub-pathway: D-ribulose 5-phosphate from D-glucose 6-phosphate (oxidative stage)
Step 1 of 3: glucose-6-phosphate dehydrogenase (NADP(+)) (EC 1.1.1.49); glucose-6-phosphate dehydrogenase [NAD(P)(+)] (EC 1.1.1.363). Genes: zwf (Ttaiw_00982, A0A554X9Y4)
  D-glucose 6-phosphate + NADP(+) = 6-phospho-D-glucono-1,5-lactone + NADPH + H(+) [RHEA:15841]
Step 2 of 3: 6-phosphogluconolactonase (EC 3.1.1.31). Genes: pgl (Ttaiw_00981, A0A554XA35)
  6-phospho-D-glucono-1,5-lactone + H2O = 6-phospho-D-gluconate + H(+) [RHEA:12556]

Pathway: pentose phosphate pathway (carbohydrate degradation) in Tepidimonas taiwanensis.
